MapMan bin: DNA damage response > nucleotide excision repair (NER) > transcription-coupled nucleotide excision repair (TC-NER)
Species: Phyllostachys edulis
Database: MapMan bin assignment (PLAZA 5.0)
Identifier: 14.6.2
Parent bin: DNA damage response > nucleotide excision repair (NER)
Child terms with annotated genes: DNA damage response > nucleotide excision repair (NER) > transcription-coupled nucleotide excision repair (TC-NER) > DNA repair protein (CSA) (2); DNA damage response > nucleotide excision repair (NER) > transcription-coupled nucleotide excision repair (TC-NER) > deubiquitinase (UBP12-13) (8); DNA damage response > nucleotide excision repair (NER) > transcription-coupled nucleotide excision repair (TC-NER) > DNA repair factor (UVSSA) (1)

DNA damage response > nucleotide excision repair (NER) > transcription-coupled nucleotide excision repair (TC-NER) > DNA repair protein (CSA) (2):
- PH02Gene37538
- PH02Gene15499

DNA damage response > nucleotide excision repair (NER) > transcription-coupled nucleotide excision repair (TC-NER) > deubiquitinase (UBP12-13) (8):
PH02Gene12835, PH02Gene26126, PH02Gene00721, PH02Gene11290, PH02Gene41447, PH02Gene06421, PH02Gene22284, PH02Gene33419

DNA damage response > nucleotide excision repair (NER) > transcription-coupled nucleotide excision repair (TC-NER) > DNA repair factor (UVSSA) (1):
- PH02Gene43458
